A KEGG organism pathway
Organism: Pectobacterium actinidiae (Prokaryotes > Bacteria > Enterobacteria > Pectobacterium)
Projected from a reference pathway through KEGG orthologs, so not all of it need apply to this organism.

Reaction sequence 1:
Step 1: D-Glucose 1-phosphate => dTDP-glucose. dTTP + D-Glucose 1-phosphate <=> Diphosphate + dTDP-glucose (R02328, EC 2.7.7.24). Catalysed by glucose-1-phosphate thymidylyltransferase: rfbA (M9782_09100).
Step 2: dTDP-glucose => dTDP-4-oxo-6-deoxy-D-glucose. dTDP-glucose <=> dTDP-4-oxo-6-deoxy-D-glucose + H2O (R06513, EC 4.2.1.46). Catalysed by dTDP-glucose 4,6-dehydratase: rffG (M9782_00755).
Step 3: dTDP-4-oxo-6-deoxy-D-glucose <=> dTDP-4-dehydro-beta-L-rhamnose (R06514, EC 5.1.3.13). Catalysed by dTDP-4-dehydrorhamnose 3,5-epimerase: rfbC (M9782_09110).
Step 4: dTDP-4-dehydro-beta-L-rhamnose => dTDP-L-rhamnose. dTDP-L-rhamnose + NADP+ <=> dTDP-4-dehydro-beta-L-rhamnose + NADPH + H+ (R02777, EC 1.1.1.133). Catalysed by dTDP-4-dehydrorhamnose reductase: rfbD (M9782_09105).

Further reactions:
D-Glucose 1-phosphate <=> D-Glucose 6-phosphate (R08639, EC 5.4.2.2). Catalysed by phosphoglucomutase: pgm (M9782_08655).
1D-myo-Inositol 3-phosphate => myo-Inositol. 1D-myo-Inositol 3-phosphate + H2O <=> myo-Inositol + Orthophosphate (R01187, EC 3.1.3.25). Catalysed by myo-inositol-1(or 4)-monophosphatase: suhB (M9782_17715).
myo-Inositol => 2,4,6/3,5-Pentahydroxycyclohexanone. myo-Inositol + NAD+ <=> 2,4,6/3,5-Pentahydroxycyclohexanone + NADH + H+ (R01183, EC 1.1.1.18). Catalysed by myo-inositol 2-dehydrogenase / D-chiro-inositol 1-dehydrogenase: iolG (M9782_09250).
D-Glucose => D-Glucose 6-phosphate. ATP + D-Glucose <=> ADP + D-Glucose 6-phosphate (R00299, EC 2.7.1.2). Catalysed by glucokinase: glk (M9782_08985).

This pathway is Streptomycin biosynthesis - Pectobacterium actinidiae.
KEGG pathway pacb00521
Class: Metabolism > Biosynthesis of other secondary metabolites

Modules complete in this genome:
dTDP-L-Rha biosynthesis, Glc-1P => dTDP-L-Rha (M00793)
